Gut microbiome atlas model msp_1556: Ubiquinone and other terpenoid-quinone biosynthesis
Organism: Holdemania filiformis (metagenomic species pangenome msp_1556)
12 reactions.
The model file names no subsystems; reactions are grouped by the subsystem or pathway that their identifiers have in BiGG, VMH, KEGG or MetaCyc, so a group may be only a fragment of its pathway.

1. L-Tyrosine:2-oxoglutarate aminotransferase, EC 2.6.1.1, 2.6.1.1, 2.6.1.9, 2.6.1.5, 2.6.1.57, 2.6.1.9
   2-Oxoglutarate + L-Tyrosine <-> L-Glutamate + p-hydroxyphenylpyruvate  (cytosol)

2. Chorismate hydroxymutase, EC 5.4.4.2, 5.4.99.6
   Chorismate <-> Isochorismate  (cytosol)

3. 2-succinyl-5-enolpyruvyl-6-hydroxy-3-cyclohexene-1-carboxylate, EC 2.2.1.9
   2-Oxoglutarate + H+ + Isochorismate -> CO2 + 2-Succinyl-5-enolpyruvyl-6-hydroxy-3-cyclohexene-1-carboxylate  (cytosol)

4. 2-succinyl-6-hydroxy-2,4-cyclohexadiene-1-carboxylate synthase, EC 4.2.99.20
   2-Succinyl-5-enolpyruvyl-6-hydroxy-3-cyclohexene-1-carboxylate -> Pyruvate + SHCHC  (cytosol)

5. O-succinylbenzoate-CoA synthase, EC 4.2.1.-, 4.2.1.113
   SHCHC -> H2O + Succinylbenzoate  (cytosol)

6. O-Succinylbenzoate:CoA ligase (AMP-forming), EC 6.2.1.26
   ATP + CoA + H+ + Succinylbenzoate -> PPi + AMP + Succinylbenzoyl-CoA  (cytosol)

7. 2-octaprenyl-6-hydroxyphenol methylase, EC 2.1.1.64
   S-Adenosyl-L-methionine + 2-Octaprenyl-6-hydroxyphenol -> S-Adenosyl-homocysteine + H+ + 2-Octaprenyl-6-methoxyphenol  (cytosol)

8. 3-demethylubiquinone-9 3-o-methyltransferase, EC 2.1.1.64
   S-Adenosyl-L-methionine + 2-Octaprenyl-3-methyl-5-hydroxy-6-methoxy-1,4-benzoquinone <-> S-Adenosyl-homocysteine + Ubiquinone-8  (cytosol)

9. S-adenosyl-L-methionine:3-polyprenylcatechol 1-O-methyltransferase, EC 2.1.1.-
   S-Adenosyl-L-methionine + 3-Polyprenylcatechol <-> S-Adenosyl-homocysteine + 2-Polyprenyl-6-methoxyphenol  (cytosol)

10. rxn03397, EC 2.1.1.-
   S-Adenosyl-L-methionine + 2-Octaprenyl-6-methoxy-1,4-benzoquinone -> S-Adenosyl-homocysteine + H+ + 2-Octaprenyl-3-methyl-6-methoxy-1,4-benzoquinone  (cytosol)

11. rxn04674, EC 2.1.1.-
   S-Adenosyl-L-methionine + Demethylphylloquinone -> S-Adenosyl-homocysteine + H+ + Vitamin K1  (cytosol)

12. s-adenosylmethione:2-demethylmenaquinol methyltransferase, EC 2.1.1.-
   S-Adenosyl-L-methionine + H+ + 2dmmq7 -> S-Adenosyl-homocysteine + mql7  (cytosol)